A KEGG organism pathway
Organism: Cylindrospermopsis curvispora (Prokaryotes > Bacteria > Cyanobacteriota > Raphidiopsis)
Projected from a reference pathway through KEGG orthologs, so not all of it need apply to this organism.

Reactions:
* Hexadecanoic acid <=> Palmitoyl-CoA. ATP + Hexadecanoic acid + CoA <=> AMP + Palmitoyl-CoA + Diphosphate (R01280, EC 6.2.1.3). Catalysed by long-chain-fatty-acid---CoA ligase: IAR63_03205.
* Primary alcohol <=> Aldehyde. Primary alcohol + NAD+ <=> Aldehyde + NADH + H+ (R00623, EC 1.1.1.1). Catalysed by acetaldehyde dehydrogenase / alcohol dehydrogenase: adhE (IAR63_06235).
* Aldehyde <=> Fatty acid. Aldehyde + NAD+ + H2O <=> Fatty acid + NADH + H+ (R00631, EC 1.2.1.3). Catalysed by aldehyde dehydrogenase (NAD+): IAR63_08955.

Compounds on the reference map, across all species:
CoA; Acetyl-CoA; Aldehyde; Butanoyl-CoA; Palmitoyl-CoA; Fatty acid; Primary alcohol; Acyl-carrier protein; Hexadecanoic acid; Acetoacetyl-CoA; Reduced rubredoxin; Oxidized rubredoxin; Glutarate; Hexadecanal; Glutaryl-CoA; Long-chain fatty acid; 1-Hexadecanol; Crotonoyl-CoA; (S)-3-Hydroxybutanoyl-CoA; Alkane; Lauroyl-CoA; Octanoyl-CoA; Tetradecanoyl-CoA; L-Palmitoylcarnitine; 2-trans-Dodecenoyl-CoA; omega-Hydroxy fatty acid; (R)-3-Hydroxybutanoyl-CoA; alpha-Hydroxy fatty acid; (S)-3-Hydroxyhexadecanoyl-CoA; 3-Oxopalmitoyl-CoA; (S)-3-Hydroxytetradecanoyl-CoA; 3-Oxotetradecanoyl-CoA; (S)-3-Hydroxydodecanoyl-CoA; 3-Oxododecanoyl-CoA; (S)-Hydroxydecanoyl-CoA; 3-Oxodecanoyl-CoA; (S)-3-Hydroxyoctanoyl-CoA; 3-Oxooctanoyl-CoA; (S)-Hydroxyhexanoyl-CoA; 3-Oxohexanoyl-CoA; Hexanoyl-CoA; trans-Hex-2-enoyl-CoA; trans-Hexadec-2-enoyl-CoA; trans-Tetradec-2-enoyl-CoA; Decanoyl-CoA; trans-Dec-2-enoyl-CoA; trans-Oct-2-enoyl-CoA; trans,cis-Lauro-2,6-dienoyl-CoA; cis,cis-3,6-Dodecadienoyl-CoA; Long-chain acyl-[acyl-carrier protein]

This pathway is Fatty acid degradation - Cylindrospermopsis curvispora.
KEGG pathway ccur00071
Class: Metabolism > Lipid metabolism

Modules complete in this genome:
* beta-Oxidation, acyl-CoA synthesis (M00086)

Related pathways:
* Citrate cycle (TCA cycle); Fatty acid biosynthesis; Glycerolipid metabolism; Glyoxylate and dicarboxylate metabolism; Butanoate metabolism
